L-arabinan degradation in Verticillium nonalfalfae

Class: Glycan metabolism. Proteins placed by automatic annotation (unreviewed entries).

Other members. Genes: ASD1_1 (D7B24_004096, A0A3M9XW07), D7B24_003391 (A0A3M9XWT5), D7B24_008818 (A0A3M9Y4B0), D7B24_005361 (A0A3M9YCE2)
